UDP-alpha-D-xylose biosynthesis in Micromonospora nigra

Class: Nucleotide-sugar biosynthesis. Proteins placed by automatic annotation (unreviewed entries).

Other members. Genes: GA0070616_2508 (A0A1C6RZ25)
